Glycosphingolipid biosynthesis - ganglio series - Populus euphratica (Euphrates poplar)
KEGG pathway peu00604
Organism: Populus euphratica (Euphrates poplar) (Eukaryotes > Plants > Eudicots > Willow family)
Genes are placed on KEGG's reference pathway by orthology. The organism may not use every step.
Class: Metabolism > Glycan biosynthesis and metabolism

Reactions:
GM1 => GM2. GM1 + H2O <=> GM2 + D-Galactose (R06010, EC 3.2.1.23). Catalysed by beta-galactosidase: BGAL17 (105108258).
GM2 => GM3. GM2 + H2O <=> GM3 + N-Acetyl-D-galactosamine (R06004, EC 3.2.1.52). Catalysed by hexosaminidase: HEXO1 (105127488), 105127845, 105114099, HEXO3 (105115546), HEXO2 (105111376), 105111394.
